MapMan bin: Nucleotide metabolism > pyrimidines > salvage pathway > uracil phosphoribosyltransferase (UPP)
Species: Trochodendron aralioides
Database: MapMan bin assignment (PLAZA 5.0)
Identifier: 6.2.2.2
Parent bin: Nucleotide metabolism > pyrimidines > salvage pathway

Genes assigned to this bin (1):
- TAR636G0229
